1,4-dihydroxy-2-naphthoate biosynthesis in Flavobacterium sufflavum

Class: Quinol/quinone metabolism. Proteins placed by automatic annotation (unreviewed entries).

Sub-pathway: 1,4-dihydroxy-2-naphthoate from chorismate
Step 2 of 7: 2-succinyl-5-enolpyruvyl-6-hydroxy-3-cyclohexene-1-carboxylic-acid synthase (EC 2.2.1.9). Genes: menD (EOD40_12235, A0A437KS82)
  isochorismate + 2-oxoglutarate + H(+) = 5-enolpyruvoyl-6-hydroxy-2-succinyl-cyclohex-3-ene-1-carboxylate + CO2 [RHEA:25593]
Step 6 of 7: 1,4-dihydroxy-2-naphthoyl-CoA synthase (EC 4.1.3.36). Genes: menB (EOD40_12280, A0A437KSB5)
  2-succinylbenzoyl-CoA + H(+) = 1,4-dihydroxy-2-naphthoyl-CoA + H2O [RHEA:26562]
